Lipids in Myroides guanonis DSM 26542
Subsystem of EMBL GEMs Myroides guanonis DSM 26542, a genome-scale metabolic model of Myroides guanonis DSM 26542. It holds 7 reactions and 6 genes.
The model file names no subsystems; reactions are grouped by the subsystem or pathway that their identifiers have in BiGG, VMH, KEGG or MetaCyc, so a group may be only a fragment of its pathway.

1. Acetyl CoA C acyltransferase  decanoyl CoA, EC 2.3.1.16
   Acetyl-CoA + Decanoyl CoA ⇌ 3-Oxododecanoyl-CoA + CoA  (cytosol)
   Genes: WP_090678822.1

2. Acetyl CoA C acyltransferase  dodecanoyl CoA
   Acetyl-CoA + Dodecanoyl CoA n C120CoA ⇌ 3-Oxotetradecanoyl-CoA + CoA  (cytosol)
   Genes: WP_090678822.1

3. Acyl CoA dehydrogenase  2 methylbutnoyl CoA, EC 1.3.99.2
   O2 + 2 2-Methylbutanoyl-CoA → 2 H2O + 2 Trans-2-Methylbut-2-enoyl-CoA  (cytosol)
   Genes: WP_090677887.1 or WP_090678821.1

4. Acyl CoA dehydrogenase  decanoyl CoA, EC 1.1.1, 1.3.99.3
   NAD+ + Decanoyl CoA ⇌ Trans-Dec-2-enoyl-CoA + H+ + NADH  (cytosol)
   Genes: WP_090677887.1

5. Acyl CoA dehydrogenase  dodecanoyl CoA
   NAD+ + Dodecanoyl CoA n C120CoA ⇌ H+ + NADH + Trans Dodec 2 enoyl CoA  (cytosol)
   Genes: WP_090677887.1

6. 3 hydroxyacyl CoA dehydrogenase
   NAD+ + 3-Hydroxy-2-methylpropanoate → H+ + NADH + S Methylmalonate semialdehyde  (cytosol)
   Genes: WP_090678823.1

7. B-ketoacyl synthetase (n-C14:0), EC 2.3.1.41
   Acetyl-CoA + 17 H+ + 6 Malonyl-CoA + 12 NADPH → 6 CO2 + 7 CoA + 5 H2O + 12 NADP+ + Tetradecanoate (n-C14:0)  (cytosol)
   Genes: WP_090677961.1 and WP_090678647.1

Genes: WP_090678822.1, WP_090677887.1, WP_090678821.1, WP_090678823.1, WP_090677961.1, WP_090678647.1